si:dkey-1h24.2
Organism: Danio rerio

Ligands in cell-cell communication lists:
1. ccka: listed by CellChatDB; CCK signalling; secreted signaling; KEGG: mmu04080
2. cckb: listed by CellChatDB; CCK signalling; secreted signaling; KEGG: mmu04080